A KEGG organism pathway
Organism: Penicillium psychrofluorescens (Eukaryotes > Fungi > Ascomycetes > Eurotiomycetes)
The steps and any description are KEGG's general ones. This genome's genes are matched to them by orthology.
Only part of this genome's gene assignments is listed here.

## Reaction sequence 1 (genes listed for only part of it)
Step 1: L-Tryptophan => L-Formylkynurenine. L-Tryptophan + Oxygen <=> L-Formylkynurenine (R00678, EC 1.13.11.52). Catalysed by indoleamine 2,3-dioxygenase: PFLUO_LOCUS2179 (300787763), PFLUO_LOCUS3501 (300789233), PFLUO_LOCUS4645 (300790503).
Step 2: L-Formylkynurenine => L-Kynurenine. Reaction R01959.
Step 3: L-Kynurenine => 3-Hydroxy-L-kynurenine. Reaction R01960.
Step 4: 3-Hydroxy-L-kynurenine => 3-Hydroxyanthranilate. 3-Hydroxy-L-kynurenine + H2O <=> 3-Hydroxyanthranilate + L-Alanine (R02668, EC 3.7.1.3). Catalysed by kynureninase: bna5-1 (300789588), PFLUO_LOCUS4644 (300790502).
Step 5: 3-Hydroxyanthranilate => 2-Amino-3-carboxymuconate semialdehyde. 3-Hydroxyanthranilate + Oxygen <=> 2-Amino-3-carboxymuconate semialdehyde (R02665, EC 1.13.11.6). Catalysed by 3-hydroxyanthranilate 3,4-dioxygenase: PFLUO_LOCUS2012 (300787579), PFLUO_LOCUS6661 (300792742).
Step 6: 2-Amino-3-carboxymuconate semialdehyde => 2-Aminomuconate semialdehyde. 2-Amino-3-carboxymuconate semialdehyde <=> 2-Aminomuconate semialdehyde + CO2 (R04323, EC 4.1.1.45). Catalysed by aminocarboxymuconate-semialdehyde decarboxylase: PFLUO_LOCUS6662 (300792743).
Step 7: 2-Aminomuconate semialdehyde => 2-Aminomuconate. 2-Aminomuconate semialdehyde + NAD+ + H2O <=> 2-Aminomuconate + H+ + NADH (R03889, EC 1.2.1.32). Catalysed by aminomuconate-semialdehyde dehydrogenase: PFLUO_LOCUS6663 (300792744).

## Further reactions
- 5-Hydroxy-L-tryptophan => Serotonin. 5-Hydroxy-L-tryptophan <=> Serotonin + CO2 (R02701, EC 4.1.1.28). Catalysed by aromatic-L-amino-acid/L-tryptophan decarboxylase: PFLUO_LOCUS69 (300793006).
- L-Tryptophan => Tryptamine. L-Tryptophan <=> Tryptamine + CO2 (R00685, EC 4.1.1.105, 4.1.1.28). Catalysed by aromatic-L-amino-acid/L-tryptophan decarboxylase: PFLUO_LOCUS69.
- 3-Hydroxyanthranilate => Cinnavalininate. 2 3-Hydroxyanthranilate + 4 Oxygen <=> Cinnavalininate + 2 Superoxide + 2 Hydrogen peroxide + 2 H+ (R02670, EC 1.11.1.21, 1.11.1.6). Catalysed by catalase: catA (300788436), PFLUO_LOCUS3130 (300788821), PFLUO_LOCUS3890 (300789664), PFLUO_LOCUS6704 (300792790), PFLUO_LOCUS7740 (300793941); catalase-peroxidase: cat2 (300795935).
- Indole-3-acetaldehyde => Indole-3-acetate. Indole-3-acetaldehyde + NAD+ + H2O <=> Indole-3-acetate + NADH + H+ (R02678, EC 1.2.1.3). Catalysed by aldehyde dehydrogenase (NAD+): PFLUO_LOCUS134 (300786831), PFLUO_LOCUS1831 (300787377), PFLUO_LOCUS2202 (300787790), PFLUO_LOCUS3222 (300788923), PFLUO_LOCUS3696 (300789448), PFLUO_LOCUS6773 (300792866), PFLUO_LOCUS7325 (300793480), PFLUO_LOCUS7931 (300794153), PFLUO_LOCUS8245 (300794502), PFLUO_LOCUS9336 (300795714).
- L-Tryptophan => Indolepyruvate. L-Tryptophan + H2O + Oxygen <=> Indolepyruvate + Ammonia + Hydrogen peroxide (R00677, EC 1.4.3.2). Catalysed by L-amino-acid oxidase: PFLUO_LOCUS4400 (300790232).
- Indolepyruvate => Didemethylasterriquinone D. 2 ATP + 2 Indolepyruvate <=> 2 AMP + 2 Diphosphate + Didemethylasterriquinone D (R13526, EC 6.4.1.12). Catalysed by didemethylasterriquinone D synthase: PFLUO_LOCUS2937 (300788605).
- (Indol-3-yl)acetamide => Indole-3-acetate. (Indol-3-yl)acetamide + H2O <=> Indole-3-acetate + Ammonia (R03096, EC 3.5.1.4). Catalysed by amidase: PFLUO_LOCUS1472 (300786978), PFLUO_LOCUS224 (300787831), PFLUO_LOCUS225 (300787842), PFLUO_LOCUS2352 (300787956), PFLUO_LOCUS2583 (300788212), gmdA (300788574), PFLUO_LOCUS3099 (300788785), PFLUO_LOCUS3662 (300789411), PFLUO_LOCUS3666 (300789415), PFLUO_LOCUS5466 (300791414), PFLUO_LOCUS6126 (300792148), PFLUO_LOCUS6997 (300793114), PFLUO_LOCUS7292 (300793443), gmdB (300794169), PFLUO_LOCUS8142 (300794388).
- 3-Indoleacetonitrile => Indole-3-acetate. 3-Indoleacetonitrile + 2 H2O <=> Indole-3-acetate + Ammonia (R03093, EC 3.5.5.1). Catalysed by nitrilase: PFLUO_LOCUS8606 (300794903).
- L-Formylkynurenine => Formylanthranilate. L-Formylkynurenine + H2O <=> Formylanthranilate + L-Alanine (R03936, EC 3.7.1.3). Catalysed by kynureninase: bna5-1, PFLUO_LOCUS4644.
- L-Kynurenine => Anthranilate. L-Kynurenine + H2O <=> Anthranilate + L-Alanine (R00987, EC 3.7.1.3). Catalysed by kynureninase: bna5-1, PFLUO_LOCUS4644.
- L-Kynurenine => 4-(2-Aminophenyl)-2,4-dioxobutanoate. L-Kynurenine + 2-Oxoglutarate <=> 4-(2-Aminophenyl)-2,4-dioxobutanoate + L-Glutamate (R01956, EC 2.6.1.7). Catalysed by kynurenine aminotransferase: PFLUO_LOCUS9058 (300795405).
- 3-Hydroxy-L-kynurenine => 4-(2-Amino-3-hydroxyphenyl)-2,4-dioxobutanoate. 3-Hydroxy-L-kynurenine + 2-Oxoglutarate <=> 4-(2-Amino-3-hydroxyphenyl)-2,4-dioxobutanoate + L-Glutamate (R04171, EC 2.6.1.7). Catalysed by kynurenine aminotransferase: PFLUO_LOCUS9058.
- 3-Hydroxykynurenamine => 4,8-Dihydroxyquinoline. 3-Hydroxykynurenamine + Oxygen <=> 4,8-Dihydroxyquinoline + Ammonia + Hydrogen peroxide (R04907, EC 1.4.3.4). Catalysed by monoamine oxidase: PFLUO_LOCUS5609 (300791573).
- 2-Oxoadipate => Glutaryl-CoA. 2-Oxoadipate + CoA + NAD+ <=> Glutaryl-CoA + CO2 + NADH + H+ (R01933, EC 1.2.1.-). Catalysed by dihydrolipoyl dehydrogenase: PFLUO_LOCUS486 (300790741); 2-oxoglutarate dehydrogenase E2 component (dihydrolipoamide succinyltransferase): PFLUO_LOCUS839 (300794662).
- Glutaryl-CoA => Crotonoyl-CoA. Glutaryl-CoA + Electron-transferring flavoprotein <=> Crotonoyl-CoA + Reduced electron-transferring flavoprotein + CO2 (R02488, EC 1.3.8.6). Catalysed by glutaryl-CoA dehydrogenase: PFLUO_LOCUS756 (300793740).
- Crotonoyl-CoA => (S)-3-Hydroxybutanoyl-CoA. (S)-3-Hydroxybutanoyl-CoA <=> Crotonoyl-CoA + H2O (R03026, EC 4.2.1.17). Catalysed by enoyl-CoA hydratase: echA (300789671), PFLUO_LOCUS7064 (300793190).
- (S)-3-Hydroxybutanoyl-CoA => Acetoacetyl-CoA. (S)-3-Hydroxybutanoyl-CoA + NAD+ <=> Acetoacetyl-CoA + NADH + H+ (R01975, EC 1.1.1.35). Catalysed by 3-hydroxyacyl-CoA dehydrogenase: PFLUO_LOCUS763 (300793818).
- Acetoacetyl-CoA => Acetyl-CoA. 2 Acetyl-CoA <=> CoA + Acetoacetyl-CoA (R00238, EC 2.3.1.9). Catalysed by acetyl-CoA C-acetyltransferase: erg10B (300788735), PFLUO_LOCUS70 (300793118).
- 5-Hydroxy-L-tryptophan => 5-Hydroxy-N-formylkynurenine. 5-Hydroxy-L-tryptophan + Oxygen <=> 5-Hydroxy-N-formylkynurenine (R02702, EC 1.13.11.52). Catalysed by indoleamine 2,3-dioxygenase: PFLUO_LOCUS2179, PFLUO_LOCUS3501, PFLUO_LOCUS4645.
- 5-Hydroxykynurenine => 5-Hydroxykynurenamine. 5-Hydroxykynurenamine + CO2 <=> 5-Hydroxykynurenine (R04909, EC 4.1.1.28). Catalysed by aromatic-L-amino-acid/L-tryptophan decarboxylase: PFLUO_LOCUS69.
- 5-Hydroxykynurenamine => 4,6-Dihydroxyquinoline. 5-Hydroxykynurenamine + H2O + Oxygen <=> 4,6-Dihydroxyquinoline + Ammonia + Hydrogen peroxide + H2O (R04908, EC 1.4.3.4). Catalysed by monoamine oxidase: PFLUO_LOCUS5609.
- Serotonin => 5-Hydroxyindoleacetaldehyde. Serotonin + H2O + Oxygen <=> 5-Hydroxyindoleacetaldehyde + Ammonia + Hydrogen peroxide (R02908, EC 1.4.3.4). Catalysed by monoamine oxidase: PFLUO_LOCUS5609.
- 5-Hydroxyindoleacetaldehyde => 5-Hydroxyindoleacetate. 5-Hydroxyindoleacetaldehyde + NAD+ + H2O <=> 5-Hydroxyindoleacetate + H+ + NADH (R04903, EC 1.2.1.3). Catalysed by aldehyde dehydrogenase (NAD+): PFLUO_LOCUS134, PFLUO_LOCUS1831, PFLUO_LOCUS2202, PFLUO_LOCUS3222, PFLUO_LOCUS3696, PFLUO_LOCUS6773, PFLUO_LOCUS7325, PFLUO_LOCUS7931, PFLUO_LOCUS8245, PFLUO_LOCUS9336.
- Serotonin => Formyl-5-hydroxykynurenamine. Serotonin + Oxygen <=> Formyl-5-hydroxykynurenamine (R02909, EC 1.13.11.52). Catalysed by indoleamine 2,3-dioxygenase: PFLUO_LOCUS2179, PFLUO_LOCUS3501, PFLUO_LOCUS4645.
- Melatonin => Formyl-N-acetyl-5-methoxykynurenamine. Melatonin + Oxygen <=> Formyl-N-acetyl-5-methoxykynurenamine (R03628, EC 1.13.11.52). Catalysed by indoleamine 2,3-dioxygenase: PFLUO_LOCUS2179, PFLUO_LOCUS3501, PFLUO_LOCUS4645.
- Melatonin => 6-Hydroxymelatonin. Melatonin + [Reduced NADPH---hemoprotein reductase] + Oxygen <=> 6-Hydroxymelatonin + [Oxidized NADPH---hemoprotein reductase] + H2O (R03629, EC 1.14.14.1). Catalysed by cytochrome P450 / NADPH-cytochrome P450 reductase: PFLUO_LOCUS474 (300790608).
- Tryptamine => Indole-3-acetaldehyde. Tryptamine + H2O + Oxygen <=> Indole-3-acetaldehyde + Ammonia + Hydrogen peroxide (R02173, EC 1.4.3.4). Catalysed by monoamine oxidase: PFLUO_LOCUS5609.

## Other genes on the map
- PFLUO_LOCUS2359 (300787963): aromatic amino acid aminotransferase I / 2-aminoadipate transaminase [K00838; EC 2.6.1.57, 2.6.1.39, 2.6.1.27, 2.6.1.5]
- PFLUO_LOCUS2802 (300788456): aromatic amino acid aminotransferase I / 2-aminoadipate transaminase [K00838; EC 2.6.1.57, 2.6.1.39, 2.6.1.27, 2.6.1.5]

The pathway described above: Tryptophan metabolism - Penicillium psychrofluorescens
KEGG pathway ppsf00380
Class: Metabolism > Amino acid metabolism
